Organism: Saccharum spontaneum
Source: MapMan bin assignment (PLAZA 5.0)

Genes assigned to this bin (4):
Sspon.08G0017370-1B, Sspon.08G0017370-1P, Sspon.08G0017370-2C, Sspon.08G0017370-3D

MapMan bin: DNA damage response > homologous recombination repair (HR) > BRCC DNA-damage response complex > component BRCC45
Identifier: 14.3.2.3
Parent bin: DNA damage response > homologous recombination repair (HR) > BRCC DNA-damage response complex
